# Protein homeostasis > ubiquitin-proteasome system > ubiquitin-fold protein conjugation > Cullin-based ubiquitylation complexes > SKP1-CUL1-FBX (SCF) E3 ubiquitin ligase complexes > adaptor protein exchange factor (CAND1)

Organism: Medicago truncatula
Source: MapMan bin assignment (PLAZA 5.0)

Genes assigned to this bin (1):
- Medtr4g134620

Identifier: 19.2.2.8.1.5
Parent bin: Protein homeostasis > ubiquitin-proteasome system > ubiquitin-fold protein conjugation > Cullin-based ubiquitylation complexes > SKP1-CUL1-FBX (SCF) E3 ubiquitin ligase complexes
